sorbitol biosynthesis II

Organism: Zea mays Ki3
Source: MaizeGDB_E2P2_Ki3 E2P2 pathway table (computationally predicted pathway/genome database)

Steps:
1. keto-D-fructose + D-glucopyranose => D-glucono-1,5-lactone + D-sorbitol (EC 1.1.99.28; 1.1.99.28-RXN)
   enzyme: glucose-fructose oxidoreductase, encoded by Zm00029ab097530
2. D-glucono-1,5-lactone + H2O => H+ + D-gluconate (EC 3.1.1.17; GLUCONOLACT-RXN; spontaneous)
3. ATP + D-gluconate => H+ + D-gluconate 6-phosphate + ADP (EC 2.7.1.12; GLUCONOKIN-RXN)
   enzyme: gluconokinase, encoded by Zm00029ab183800

Genes (2): Zm00029ab097530, Zm00029ab183800

Identifier: PWY-5530
Pathway class: Sorbitol Biosynthesis
Evidence in the reference record: computational

Summary (from the reference record of this pathway):
Summary from MetaCyc:

Sorbitol (D-glucitol) is a polyol found in many fruits (see D-sorbitol biosynthesis I). It is used commercially as a sweetener, humectant, texturizer, softener, and is a precursor of other products of commercial interest including vitamin C (see L-ascorbate biosynthesis III). It is produced by mainly chemical methods. The Gram-negative, fermentative, α-proteobacterium Zymomonas mobilis has been shown to biosynthesize sorbitol and gluconolactone from glucose and fructose in a one-step enzymatic reaction catalyzed by a unique enzyme, glucose-fructose oxidoreductase. This reaction has potential for the biotechnological production of sorbitol. Reviewed in and [PMID 15304760].

This reaction takes place in the periplasm. Periplasmic glucose and fructose are derived from sucrose in the environment via extracellular levan sucrase (LevU) and sucrase (invertase, InvB) secreted by this organism. Glucose and fructose enter the cell by a facilitated diffusion system. These extracellular enzymes allow Z. mobilis to utilize sucorse from sugar-rich plant saps, or honey as an energy source [PMID 10333527]. Reviewed in and [PMID 15304760].

Glucono-δ-lactone in the periplasm is converted to gluconate by a lactonase. Sorbitol and gluconate are transported into the cytosol via sorbitol and gluconate carriers. Sorbitol is not metabolized further. It accumulates in the cytosol and may serve as an osmoprotectant when the organism grows in environments of high external osmolarity created by high concentrations of sugars, such as in saps from dessicated plants (in [PMID 8002594] and reviewed in ). Gluconate is converted to 6-phosphogluconate, which enters the Entner-Doudoroff pathway, as shown by the pathway link. Pyruvate produced by this pathway, or by subsequent glycolytic reactions (see the pathway link in Entner-Doudoroff shunt) is fermented anaerobically to mainly ethanol and carbon dioxide (see pyruvate fermentation to ethanol II). Reviewed in and [PMID 15304760]. 

Glucose and fructose can also directly enter the cytosol via facilitators and are fermented anaerobically to mainly ethanol and carbon dioxide. Aerobically, acetaldehyde and acetate are also produced. Zymomonas mobilis is a source of biotechnologically produced ethanol (in [PMID 9805385]). Reviewed in and [PMID 15304760].
